A KEGG organism pathway
Organism: Actinocatenispora sera (Prokaryotes > Bacteria > Actinomycetota > Actinocatenispora)
Projected from a reference pathway through KEGG orthologs, so not all of it need apply to this organism.

Reactions
N-Acetyl-alpha-D-glucosaminyl-diphospho-ditrans,octacis-undecaprenol + UDP-N-acetyl-D-mannosamine => N-Acetyl-beta-D-mannosaminyl-(1->4)-N-acetyl-alpha-D-glucosaminyl-diphospho-ditrans,octacis-undecaprenol. UDP-N-acetyl-D-mannosamine + N-Acetyl-alpha-D-glucosaminyl-diphospho-ditrans,octacis-undecaprenol <=> N-Acetyl-beta-D-mannosaminyl-(1->4)-N-acetyl-alpha-D-glucosaminyl-diphospho-ditrans,octacis-undecaprenol + UDP (R06129, EC 2.4.1.187). Catalysed by N-acetylglucosaminyldiphosphoundecaprenol N-acetyl-beta-D-mannosaminyltransferase: wecG (Asera_17110).
CDP-glycerol + 4-O-[(2R)-1-Glycerophospho]-N-acetyl-beta-D-mannosaminyl-(1->4)-N-acetyl-alpha-D-glucosaminyl-diphospho-ditrans,octacis-undecaprenol => PolyGroP-WTA. n CDP-glycerol + 4-O-[(2R)-1-Glycerophospho]-N-acetyl-beta-D-mannosaminyl-(1->4)-N-acetyl-alpha-D-glucosaminyl-diphospho-ditrans,octacis-undecaprenol <=> n CMP + PolyGroP-WTA (R12861, EC 2.7.8.12). Catalysed by CDP-glycerol glycerophosphotransferase: Asera_24810, Asera_36240, Asera_36250, Asera_36260.

This pathway is Teichoic acid biosynthesis - Actinocatenispora sera.
KEGG pathway aser00552
Class: Metabolism > Glycan biosynthesis and metabolism

Teichoic acids (TAs) are a class of cell surface glycopolymers found in the cell wall of Gram-positive bacteria. They are anionic polymers consisting of glycerol phosphate (GroP) or ribitol phosphate (RboP) repeat units linked by phosphodiester bonds. There are two types of teichoic acids: wall teichoic acid (WTA), which is attached to peptidoglycan by a disaccharide linkage unit, and lipoteichoic acid (LTA), which is attached to the plasma membrane by the Glc-DAG anchor. The repat units of both WTA and LTA may further be modified by glycosyl residues and/or D-alanine esters, generating structural variations.
